A KEGG organism pathway
Organism: Enterobacter mori (Prokaryotes > Bacteria > Enterobacteria > Enterobacter)
Projected from a reference pathway through KEGG orthologs, so not all of it need apply to this organism.

Reactions
- Propenoyl-CoA <=> 3-Hydroxypropionyl-CoA. 3-Hydroxypropionyl-CoA <=> Propenoyl-CoA + H2O (R03045, EC 4.2.1.17). Catalysed by enoyl-CoA hydratase: L6Y89_10130; 3-hydroxyacyl-CoA dehydrogenase / enoyl-CoA hydratase / 3-hydroxybutyryl-CoA epimerase: fadJ (L6Y89_15425); 3-hydroxyacyl-CoA dehydrogenase / enoyl-CoA hydratase / 3-hydroxybutyryl-CoA epimerase / enoyl-CoA isomerase: fadB (L6Y89_21270).
- 3-Oxopropanoate => Acetyl-CoA. 3-Oxopropanoate + CoA + NAD+ <=> Acetyl-CoA + CO2 + NADH + H+ (R00705, EC 1.2.1.18, 1.2.1.27). Catalysed by malonate-semialdehyde dehydrogenase (acetylating) / methylmalonate-semialdehyde dehydrogenase: L6Y89_15950.
- 3-Oxopropanoate => Acetyl-CoA. 3-Oxopropanoate + CoA + NADP+ <=> Acetyl-CoA + CO2 + NADPH + H+ (R00706, EC 1.2.1.18). Catalysed by malonate-semialdehyde dehydrogenase (acetylating) / methylmalonate-semialdehyde dehydrogenase: L6Y89_15950.
- beta-Alanine <=> 3-Oxopropanoate. beta-Alanine + 2-Oxoglutarate <=> 3-Oxopropanoate + L-Glutamate (R00908, EC 2.6.1.19). Catalysed by 4-aminobutyrate aminotransferase: L6Y89_20790.
- beta-Alanine => Pantothenate. ATP + (R)-Pantoate + beta-Alanine <=> AMP + Diphosphate + Pantothenate (R02473, EC 6.3.2.1). Catalysed by pantoate--beta-alanine ligase: panC (L6Y89_03720).
- L-Aspartate => beta-Alanine. L-Aspartate <=> beta-Alanine + CO2 (R00489, EC 4.1.1.11). Catalysed by aspartate 1-decarboxylase: panD (L6Y89_03715).
- 3-Ureidopropionate <=> beta-Alanine. 3-Ureidopropionate + H2O <=> beta-Alanine + CO2 + Ammonia (R00905, EC 3.5.1.6). Catalysed by beta-ureidopropionase / N-carbamoyl-L-amino-acid hydrolase: L6Y89_11295.
- 3-Aminopropanal => beta-Alanine. 3-Aminopropanal + NAD+ + H2O <=> beta-Alanine + NADH + H+ (R00904, EC 1.2.1.3). Catalysed by aldehyde dehydrogenase (NAD+): L6Y89_02700.
- 4-Aminobutyraldehyde => 4-Aminobutanoate. 4-Aminobutyraldehyde + NAD+ + H2O <=> 4-Aminobutanoate + NADH + H+ (R02549, EC 1.2.1.19, 1.2.1.3). Catalysed by aldehyde dehydrogenase (NAD+): L6Y89_02700; aminobutyraldehyde dehydrogenase: patD (L6Y89_11545).
- 1,3-Diaminopropane => 3-Aminopropanal. 1,3-Diaminopropane + Oxygen + H2O <=> 3-Aminopropanal + Ammonia + Hydrogen peroxide (R03139, EC 1.4.3.21). Catalysed by primary-amine oxidase: tynA (L6Y89_10095).

The pathway described above: beta-Alanine metabolism - Enterobacter mori
KEGG pathway emor00410
Class: Metabolism > Metabolism of other amino acids
